Alpha-ribazole biosynthesis in Trinickia violacea

Class: Nucleoside biosynthesis. Proteins placed by automatic annotation (unreviewed entries).

Sub-pathway: alpha-ribazole from 5,6-dimethylbenzimidazole
Step 1 of 2: nicotinate-nucleotide--dimethylbenzimidazole phosphoribosyltransferase (EC 2.4.2.21). Genes: cobT (FAZ95_04870, A0A4P8IIN5)
  5,6-dimethylbenzimidazole + nicotinate beta-D-ribonucleotide = alpha-ribazole 5'-phosphate + nicotinate + H(+) [RHEA:11196]
